One subsystem of EMBL GEMs Treponema putidum OMZ 758, a genome-scale metabolic model of Treponema putidum OMZ 758: 3 reactions and 2 genes.
The model file names no subsystems; reactions are grouped by the subsystem or pathway that their identifiers have in BiGG, VMH, KEGG or MetaCyc, so a group may be only a fragment of its pathway.

1. Allantoinase, EC 3.5.2.5
   Allantoin + H2O -> Allantoate + H+  (cytosol)
   Genes: WP_044977488.1

2. Carbamate kinase, EC 2.7.2.2
   ATP + CO2 + Ammonium <-> ADP + Carbamoyl phosphate + 2 H+  (cytosol)
   Genes: WP_044977559.1

3. Ureidoglycolate hydrolase, EC 3.5.3.19
   2 H+ + H2O + (-)-Ureidoglycolate -> CO2 + Glyoxylate + 2 Ammonium  (cytosol)

Genes: WP_044977488.1, WP_044977559.1

Subsystem: Nitrogen metabolism